Glutathione metabolism in Cytospora chrysosperma

Class: Sulfur metabolism. Proteins placed by automatic annotation (unreviewed entries).

Member: glutathione gamma-glutamate hydrolase (EC 3.4.19.13); gamma-glutamyltransferase (EC 2.3.2.2). Genes: VSDG_04181 (A0A423W166), VSDG_02848 (A0A423WCD3)
  glutathione + H2O = L-cysteinylglycine + L-glutamate [RHEA:28807]
  an N-terminal (5-L-glutamyl)-[peptide] + an alpha-amino acid = 5-L-glutamyl amino acid + an N-terminal L-alpha-aminoacyl-[peptide] [RHEA:23904]
  an S-substituted glutathione + H2O = an S-substituted L-cysteinylglycine + L-glutamate [RHEA:59468]
